Organism: Carpinus fangiana
Source: MapMan bin assignment (PLAZA 5.0)

Genes assigned to this bin (2):
- Cfa021591
- Cfa026018

MapMan bin: Protein biosynthesis > aminoacyl-tRNA synthetase activities > phenylalanine-tRNA ligase heterodimer > subunit beta
Identifier: 17.2.16.2
Parent bin: Protein biosynthesis > aminoacyl-tRNA synthetase activities > phenylalanine-tRNA ligase heterodimer
